GMP biosynthesis in Pediococcus stilesii

Class: Purine metabolism. Proteins placed by automatic annotation (unreviewed entries).

Sub-pathway: GMP from XMP (L-Gln route)
Step 1 of 1: GMP synthase (glutamine-hydrolyzing) (EC 6.3.5.2). Genes: guaA (IV81_GL000406, A0A0R2KVJ0)
  XMP + L-glutamine + ATP + H2O = GMP + L-glutamate + AMP + diphosphate + 2 H(+) [RHEA:11680]
